L-lysine biosynthesis via DAP pathway in Komagataeibacter swingsii

Class: Amino-acid biosynthesis. Proteins placed by automatic annotation (unreviewed entries).

Sub-pathway: (S)-tetrahydrodipicolinate from L-aspartate
Step 1 of 4: aspartate kinase (EC 2.7.2.4). Genes: CFR76_03860 (A0A2V4SF07)
  L-aspartate + ATP = 4-phospho-L-aspartate + ADP [RHEA:23776]
Step 2 of 4: aspartate-semialdehyde dehydrogenase (EC 1.2.1.11). Genes: asd (CFR76_05670, A0A2V4R6J3)
  L-aspartate 4-semialdehyde + phosphate + NADP(+) = 4-phospho-L-aspartate + NADPH + H(+) [RHEA:24284]
Step 3 of 4: 4-hydroxy-tetrahydrodipicolinate synthase (EC 4.3.3.7). Genes: dapA (CFR76_16445, A0A2V4RHT9), dapA (CFR76_04000, A0A2V4RPI8)
  L-aspartate 4-semialdehyde + pyruvate = (2S,4S)-4-hydroxy-2,3,4,5-tetrahydrodipicolinate + H2O + H(+) [RHEA:34171]
Step 4 of 4: 4-hydroxy-tetrahydrodipicolinate reductase (EC 1.17.1.8). Genes: dapB (CFR76_05055, A0A2V4SEC9)
  (S)-2,3,4,5-tetrahydrodipicolinate + NAD(+) + H2O = (2S,4S)-4-hydroxy-2,3,4,5-tetrahydrodipicolinate + NADH + H(+) [RHEA:35323]
  (S)-2,3,4,5-tetrahydrodipicolinate + NADP(+) + H2O = (2S,4S)-4-hydroxy-2,3,4,5-tetrahydrodipicolinate + NADPH + H(+) [RHEA:35331]

Sub-pathway: LL-2,6-diaminopimelate from (S)-tetrahydrodipicolinate (succinylase route)
Step 1 of 3: 2,3,4,5-tetrahydropyridine-2,6-dicarboxylate N-succinyltransferase (EC 2.3.1.117). Genes: dapD (CFR76_06370, A0A2V4R006)
  (S)-2,3,4,5-tetrahydrodipicolinate + succinyl-CoA + H2O = (S)-2-succinylamino-6-oxoheptanedioate + CoA [RHEA:17325]
Step 3 of 3: succinyl-diaminopimelate desuccinylase (EC 3.5.1.18). Genes: dapE (CFR76_06375, A0A2V4RRE7)
  N-succinyl-(2S,6S)-2,6-diaminopimelate + H2O = (2S,6S)-2,6-diaminopimelate + succinate [RHEA:22608]

Sub-pathway: DL-2,6-diaminopimelate from LL-2,6-diaminopimelate
Step 1 of 1: diaminopimelate epimerase (EC 5.1.1.7). Genes: dapF (CFR76_07075, A0A2V4R2G7)
  (2S,6S)-2,6-diaminopimelate = meso-2,6-diaminopimelate [RHEA:15393]

Sub-pathway: L-lysine from DL-2,6-diaminopimelate
Step 1 of 1: diaminopimelate decarboxylase (EC 4.1.1.20). Genes: lysA (CFR76_09405, A0A2V4QY70)
  meso-2,6-diaminopimelate + H(+) = L-lysine + CO2 [RHEA:15101]
